MapMan bin: Protein biosynthesis > aminoacyl-tRNA synthetase activities > tyrosine-tRNA ligase
Species: Oryza sativa ssp. japonica
Database: MapMan bin assignment (PLAZA 5.0)
Identifier: 17.2.21
Parent bin: Protein biosynthesis > aminoacyl-tRNA synthetase activities

Genes assigned to this bin (6):
- LOC107276265 (tyrosine--tRNA ligase 1, cytoplasmic)
- LOC4344859 (tyrosine--tRNA ligase 1, cytoplasmic)
- LOC9271247 (tyrosine--tRNA ligase 1, cytoplasmic)
- LOC136351124 (tyrosine--tRNA ligase, chloroplastic/mitochondrial-like)
- LOC4330562 (tyrosine--tRNA ligase 1, cytoplasmic)
- LOC4344663 (tyrosine--tRNA ligase 1, cytoplasmic)
